# Cutin, suberine and wax biosynthesis - Xanthomonas translucens pv. undulosa
KEGG pathway xtn00073
Organism: Xanthomonas translucens pv. undulosa (Prokaryotes > Bacteria > other Gammaproteobacteria > Xanthomonas)
Projected from a reference pathway through KEGG orthologs, so not all of it need apply to this organism.
Class: Metabolism > Lipid metabolism

Reactions:
Long-chain acyl-CoA + Primary alcohol => Wax ester. Long-chain acyl-CoA + Long-chain alcohol <=> CoA + Wax ester (R13459, EC 2.3.1.75). Catalysed by wax synthase / diacylglycerol O-acyltransferase: FD63_08435.
Long-chain acyl-CoA => Long-chain alcohol. Long-chain acyl-CoA + 2 NADPH + 2 H+ <=> Long-chain alcohol + 2 NADP+ + CoA (R10104, EC 1.2.1.84). Catalysed by alcohol-forming fatty acyl-CoA reductase: FD63_11330.
